Organism: Simiaoa sunii. Proteins placed by automatic annotation (unreviewed entries).

Sub-pathway: isocitrate from oxaloacetate
Step 1 of 2: citrate synthase (unknown stereospecificity) (EC 2.3.3.16); citrate (Si)-synthase (EC 2.3.3.1). Genes: H9Q77_05490 (A0A7G9FYC0)
  oxaloacetate + acetyl-CoA + H2O = citrate + CoA + H(+) [RHEA:16845]

Not placed at a step:
Other members. Genes: H9Q77_02020 (A0A7G9FWN1)

Pathway: tricarboxylic acid cycle (carbohydrate metabolism) in Simiaoa sunii.
